One subsystem of EMBL GEMs Nitrospina gracilis 3 211, a genome-scale metabolic model of Nitrospina gracilis 3 211: 4 reactions.
The model file names no subsystems; reactions are grouped by the subsystem or pathway that their identifiers have in BiGG, VMH, KEGG or MetaCyc, so a group may be only a fragment of its pathway.

- ATP + 9 CoA + 7 FAD + 8 H2O + 8 NAD+ + Octadecenoate (n-C18:1) -> 9 Acetyl-CoA + AMP + 7 FADH2 + 8 H+ + 8 NADH + Diphosphate in the cytosol. FAO10, no gene assigned.
- H2O + Phosphatidylethanolamine (dihexadecanoyl, n-C16:0) -> 2-Acyl-sn-glycero-3-phosphoethanolamine (n-C16:0) + H+ + Hexadecanoate (n-C16:0) in the cytosol. PLIPA1E160 (EC 3.1.1.32), no gene assigned.
- H2O + Phosphatidylethanolamine (dioctadecanoyl, n-C18:0) -> 2-Acyl-sn-glycero-3-phosphoethanolamine (n-C18:0) + H+ + Octadecanoate (n-C18:0) in the cytosol. PLIPA1E180 (EC 3.1.1.32), no gene assigned.
- 3 H+ + Malonyl-CoA + 2 NADPH + Octadecanoate (n-C18:0) -> CO2 + CoA + H2O + 2 NADP+ + Arachidic acid in the cytosol. FAS200, no gene assigned.

Subsystem: Fatty Acid Metabolism